Pathway: Mismatch repair - Halomonas huangheensis
KEGG pathway hhu03430
Organism: Halomonas huangheensis (Prokaryotes > Bacteria > other Gammaproteobacteria > Halomonas)
Genes are placed on KEGG's reference pathway by orthology. The organism may not use every step.
Class: Genetic Information Processing > Replication and repair

DNA mismatch repair (MMR) is a highly conserved biological pathway that plays a key role in maintaining genomic stability. MMR corrects DNA mismatches generated during DNA replication, thereby preventing mutations from becoming permanent in dividing cells. MMR also suppresses homologous recombination and was recently shown to play a role in DNA damage signaling. Defects in MMR are associated with genome-wide instability, predisposition to certain types of cancer including HNPCC, resistance to certain chemotherapeutic agents, and abnormalities in meiosis and sterility in mammalian systems. The Escherichia coli MMR pathway has been extensively studied and is well characterized. In E. coli, the mismatch-activated MutS-MutL-ATP complex licenses MutH to incise the nearest unmethylated GATC sequence. UvrD and an exonuclease generate a gap. This gap is filled by pol III and DNA ligase. The GATC sites are then methylated by Dam. Several human MMR proteins have been identified based on their homology to E. coli MMR proteins. These include human homologs of MutS and MutL. Although E. coli MutS and MutL proteins are homodimers, human MutS and MutL homologs are heterodimers. The role of hemimethylated dGATC sites as a signal for strand discrimination is not conserved from E. coli to human. Human MMR is presumed to be nick-directed in vivo, and is thought to discriminate daughter and template strands using a strand-specific nick.

## Genes
  AR456_03205: DNA mismatch repair protein MutS [K03555]
  mutL (AR456_05200): DNA mismatch repair protein MutL [K03572]
  AR456_07705: DNA helicase UvrD [K03657; EC 5.6.2.4]
  uvrD (AR456_20520): DNA helicase II [K03657; EC 5.6.2.4]
  AR456_17465: exonuclease I [K01141; EC 3.1.11.1]
  AR456_03425: exodeoxyribonuclease [K03601; EC 3.1.11.6]
  AR456_00490: exodeoxyribonuclease VII [K03602; EC 3.1.11.6]
  AR456_17370: single-stranded DNA exonuclease [K07462; EC 3.1.-.-]
  AR456_01850: single-stranded DNA-binding protein [K03111]
  AR456_02855: DNA polymerase III subunit alpha [K02337; EC 2.7.7.7]
  AR456_00010: DNA polymerase III subunit beta [K02338; EC 2.7.7.7]
  AR456_07090: DNA polymerase III subunit gamma/tau [K02343; EC 2.7.7.7]
  AR456_08190: DNA polymerase III subunit delta [K02340; EC 2.7.7.7]
  AR456_07690: DNA polymerase III subunit delta' [K02341; EC 2.7.7.7]
  AR456_09650: DNA polymerase III subunit epsilon [K02342; EC 2.7.7.7]
  AR456_04140: DNA polymerase III subunit epsilon [K02342; EC 2.7.7.7]
  AR456_15020: DNA polymerase III subunit epsilon [K02342; EC 2.7.7.7]
  AR456_16550: DNA polymerase III subunit chi [K02339; EC 2.7.7.7]
  AR456_01435: hypothetical protein [K01972; EC 6.5.1.2]
  ligA (AR456_03355): aromatic ring-opening dioxygenase LigA [K01972; EC 6.5.1.2]
